Organism: Mycolicibacterium confluentis. Proteins placed by automatic annotation (unreviewed entries).

Sub-pathway: D-glyceraldehyde 3-phosphate and acetaldehyde from 2-deoxy-alpha-D-ribose 1-phosphate
Step 2 of 2: deoxyribose-phosphate aldolase (EC 4.1.2.4). Genes: deoC (MCNF_40520, A0A7I7Y1H6)
  2-deoxy-D-ribose 5-phosphate = D-glyceraldehyde 3-phosphate + acetaldehyde [RHEA:12821]

Pathway: 2-deoxy-D-ribose 1-phosphate degradation (carbohydrate degradation) in Mycolicibacterium confluentis.
